MapMan bin: Chromatin organisation > post-translational histone modification > histone acetylation > NuA4 histone acetyltransferase complex > helicase component RVB
Species: Fragaria vesca
Database: MapMan bin assignment (PLAZA 5.0)
Identifier: 12.3.1.1.4
Parent bin: Chromatin organisation > post-translational histone modification > histone acetylation > NuA4 histone acetyltransferase complex

Genes assigned to this bin (3):
- FvH4_1g17590
- FvH4_2g15320
- FvH4_3g34140
